Cell cycle - yeast - Cutaneotrichosporon cavernicola
KEGG pathway ccac04111
Organism: Cutaneotrichosporon cavernicola (Eukaryotes > Fungi > Basidiomycetes > Tremellomycetes)
Genes are placed on KEGG's reference pathway by orthology. The organism may not use every step.
Class: Cellular Processes > Cell growth and death

## Interactions and regulation (reference wiring, genes placed by orthology)
- Key: -> activation, -| inhibition, => induced expression, =| repressed expression, --- binding, -+- dissociation, ..> indirect effect, -/- lost interaction, ... state change.
- MAD1 -+- the complex of MAD2 + slp1
- the complex of MAD2 + slp1 -> the complex of MAD2 + slp1 + BUB3
- the complex of MAD2 + slp1 + BUB3 -| the complex of APC1 group (APC1, CcaverHIS019_0403700, CDC27, CcaverHIS019_0702440, CcaverHIS019_0306500, cut9, cut23, CcaverHIS019_0503310, APC11) + slp1
- the complex of APC1 group + slp1 -| CDH1 (ubiquitination)
- rad1 --- rad17
- the complex of sconC/CDC53/HRT1 + CcaverHIS019_0604130/CDC4 -| CDC6 (ubiquitination)
- CDC6 --- ORC1/ORC2/ORC4
- ORC1/ORC2/ORC4 --- MCM5 group (MCM5, mcm7, CDC54, MCM2, MCM3, MCM6)
- the complex of BUB1 + BUB3 -> slp1 (phosphorylation)
- BUB3 -> the complex of MAD2 + slp1 + BUB3
- CDC28 ..> the complex of PHO85 + PCL1
- CDC28 -> CDC6 (phosphorylation)
- MIH1 -> CDC28 (dephosphorylation)
- CKS1/CcaverHIS019_0501210 --- CDC28
- ESP1 -| the complex of SMC3 + SMC1 + ETF1 + IRR1
- cdc16 -| TEM1
- PHO81 -| PHO85
- PHO81 is linked to Orthophosphate (relation type not given)
- CDC45 --- MCM5 group
- the complex of DBF4 + CDC7 -> MCM5 group (phosphorylation)
- the complex of sconC/CDC53/HRT1 + sconB -| SWE1 (ubiquitination)
- SWE1 -| the complex of CDC28 + CLB4/CLB2 (phosphorylation)
- CcaverHIS019_0505750 -| SWE1 (phosphorylation)
- the complex of APC1 group + CDH1 -| CLB4/CLB2 (ubiquitination)
- MOB1/MOB2 -> CDC14 (phosphorylation)
- CDC14 -> CDH1 (dephosphorylation)

## Genes
- CDC28 (CcaHIS019_0303760): uncharacterized protein [K04563; EC 2.7.11.22]
- MBP1 (CcaHIS019_0508670): uncharacterized protein [K06647]
- CDC6 (CcaHIS019_0204120): uncharacterized protein [K02213]
- ORC1 (CcaHIS019_0701500): uncharacterized protein [K02603]
- ORC2 (CcaHIS019_0600940): uncharacterized protein [K02604]
- ORC4 (CcaHIS019_0203310): uncharacterized protein [K02606]
- MCM2 (CcaHIS019_0604830): uncharacterized protein [K02540; EC 5.6.2.3]
- MCM3 (CcaHIS019_0105710): uncharacterized protein [K02541; EC 5.6.2.3]
- CDC54 (CcaHIS019_0304950): uncharacterized protein [K02212; EC 5.6.2.3]
- MCM5 (CcaHIS019_0207300): uncharacterized protein [K02209; EC 5.6.2.3]
- MCM6 (CcaHIS019_0208200): uncharacterized protein [K02542; EC 5.6.2.3]
- mcm7 (CcaHIS019_0506390): DNA replication licensing factor MCM7 [K02210; EC 5.6.2.3]
- CDC7 (CcaHIS019_0107670): uncharacterized protein [K02214; EC 2.7.11.1]
- DBF4 (CcaHIS019_0604360): uncharacterized protein [K02309]
- CDC45 (CcaHIS019_0311930): uncharacterized protein [K06628]
- MCM1 (CcaHIS019_0110110): uncharacterized protein [K12412]
- tmk1 (CcaHIS019_0705370): uncharacterized protein [K04371; EC 2.7.11.24]
- tmk1 (CcaHIS019_0506970): uncharacterized protein [K04371; EC 2.7.11.24]
- APC1 (CcaHIS019_0308490): uncharacterized protein [K03348]
- CcaverHIS019_0403700 (CcaHIS019_0403700): uncharacterized protein [K03349]
- CDC27 (CcaHIS019_0701170): uncharacterized protein [K03350]
- CcaverHIS019_0702440 (CcaHIS019_0702440): uncharacterized protein [K03351]
- CcaverHIS019_0306500 (CcaHIS019_0306500): uncharacterized protein [K03352]
- cut9 (CcaHIS019_0104420): uncharacterized protein [K03353]
- cut23 (CcaHIS019_0704020): uncharacterized protein [K03355]
- CcaverHIS019_0503310 (CcaHIS019_0503310): uncharacterized protein [K03357]
- APC11 (CcaHIS019_0304630): uncharacterized protein [K03358]
- slp1 (CcaHIS019_0302060): uncharacterized protein [K03363]
- sconC (CcaHIS019_0411790): uncharacterized protein [K03094]
- CDC53 (CcaHIS019_0510600): uncharacterized protein [K03347]
- HRT1 (CcaHIS019_0203440): uncharacterized protein [K03868; EC 2.3.2.32]
- GRR1 (CcaHIS019_0603780): uncharacterized protein [K03360]
- CcaverHIS019_0604130 (CcaHIS019_0604130): uncharacterized protein [K03361]
- CDC4 (CcaHIS019_0107700): uncharacterized protein [K03361]
- PCL1 (CcaHIS019_0606070): uncharacterized protein [K06656]
- PHO85 (CcaHIS019_0103070): uncharacterized protein [K06655; EC 2.7.11.22]
- PHO81 (CcaHIS019_0700340): uncharacterized protein [K06653]
- MAD1 (CcaHIS019_0210580): uncharacterized protein [K06679]
- MAD2 (CcaHIS019_0507730): uncharacterized protein [K02537]
- BUB1 (CcaHIS019_0410680): uncharacterized protein [K02178; EC 2.7.11.1]
- BUB3 (CcaHIS019_0100820): uncharacterized protein [K02180]
- DAM1 (CcaHIS019_0705460): uncharacterized protein [K02307]
- chk1 (CcaHIS019_0404340): uncharacterized protein [K02216; EC 2.7.11.1]
- ESP1 (CcaHIS019_0507290): uncharacterized protein [K02365; EC 3.4.22.49]
- TPD3 (CcaHIS019_0304820): uncharacterized protein [K03456]
- cdc16 (CcaHIS019_0102520): uncharacterized protein [K02179]
- TEM1 (CcaHIS019_0107010): uncharacterized protein [K06682]
- MOB1 (CcaHIS019_0100550): uncharacterized protein [K06685]
- MOB2 (CcaHIS019_0409830): uncharacterized protein [K06685]
- CDC14 (CcaHIS019_0403980): uncharacterized protein [K06639; EC 3.1.3.16, 3.1.3.48]
- CDH1 (CcaHIS019_0203340): uncharacterized protein [K03364]
- CLB4 (CcaHIS019_0211230): uncharacterized protein [K23469]
- CLB2 (CcaHIS019_0507830): uncharacterized protein [K23469]
- MIH1 (CcaHIS019_0507610): uncharacterized protein [K02555; EC 3.1.3.48]
- CKS1 (CcaHIS019_0409680): uncharacterized protein [K02219]
- CcaverHIS019_0501210 (CcaHIS019_0501210): uncharacterized protein [K02219]
- SWE1 (CcaHIS019_0411170): uncharacterized protein [K03114; EC 2.7.11.1]
- sconB (CcaHIS019_0704830): uncharacterized protein [K10259]
- POM1 (CcaHIS019_0408810): uncharacterized protein [K18669; EC 2.7.12.1]
- CcaverHIS019_0505750 (CcaHIS019_0505750): uncharacterized protein [K02516; EC 2.1.1.320]
- rad1 (CcaHIS019_0207220): uncharacterized protein [K02830; EC 3.1.11.2]
- rad17 (CcaHIS019_0208140): uncharacterized protein [K06662]
- CcaverHIS019_0304540 (CcaHIS019_0304540): uncharacterized protein [K02831; EC 2.7.11.-]
- SSN6 (CcaHIS019_0403460): uncharacterized protein [K06665]
- TUP1 (CcaHIS019_0104430): uncharacterized protein [K06666]
- SMC1 (CcaHIS019_0402400): uncharacterized protein [K06636]
- SMC3 (CcaHIS019_0308160): uncharacterized protein [K06669]
- ETF1 (CcaHIS019_0705870): uncharacterized protein [K06670]
- ETF1 (CcaHIS019_0408690): uncharacterized protein [K06670]
- IRR1 (CcaHIS019_0109470): uncharacterized protein [K06671]
- SCC2 (CcaHIS019_0403890): uncharacterized protein [K06672]
- SMC2 (CcaHIS019_0410990): uncharacterized protein [K06674]
- SMC4 (CcaHIS019_0111010): uncharacterized protein [K06675]
- CcaverHIS019_0705540 (CcaHIS019_0705540): uncharacterized protein [K06676]
- cnd1 (CcaHIS019_0205280): uncharacterized protein [K06677]
- YCG1 (CcaHIS019_0206130): uncharacterized protein [K06678]
